Lysine degradation - Paludibaculum fermentans
KEGG pathway pfer00310
Organism: Paludibaculum fermentans (Prokaryotes > Bacteria > Acidobacteriota > Paludibaculum)
The steps and any description are KEGG's general ones. This genome's genes are matched to them by orthology.
Class: Metabolism > Amino acid metabolism

[Reactions]
- 5-Aminopentanoate <=> 5-Oxopentanoate. 5-Aminopentanoate + 2-Oxoglutarate <=> 5-Oxopentanoate + L-Glutamate (R02274, EC 2.6.1.48). Catalysed by 4-aminobutyrate aminotransferase / (S)-3-amino-2-methylpropionate transaminase / 5-aminovalerate transaminase: IRI77_24570, IRI77_31740.
- (S)-2-Hydroxyglutarate => 2-Oxoglutarate. (S)-2-Hydroxyglutarate + Quinone <=> 2-Oxoglutarate + Hydroquinone (R12217, EC 1.1.5.13). Catalysed by (S)-2-hydroxyglutarate dehydrogenase: lhgO (IRI77_33930).
- Glutaryl-CoA => Crotonoyl-CoA. Glutaryl-CoA + Electron-transferring flavoprotein <=> Crotonoyl-CoA + Reduced electron-transferring flavoprotein + CO2 (R02488, EC 1.3.8.6). Catalysed by glutaryl-CoA dehydrogenase: IRI77_24280.
- Acetoacetyl-CoA => Acetyl-CoA. 2 Acetyl-CoA <=> CoA + Acetoacetyl-CoA (R00238, EC 2.3.1.9). Catalysed by acetyl-CoA C-acetyltransferase: IRI77_07660, IRI77_22295.
- L-2-Aminoadipate 6-semialdehyde <=> L-2-Aminoadipate (R13037). Catalysed by L-aminoadipate-semialdehyde dehydrogenase: IRI77_22030.
- Enzyme N6-(dihydrolipoyl)lysine => Enzyme N6-(lipoyl)lysine. Enzyme N6-(dihydrolipoyl)lysine + NAD+ <=> Enzyme N6-(lipoyl)lysine + NADH + H+ (R07618, EC 1.8.1.4). Catalysed by dihydrolipoyl dehydrogenase: lpdA (IRI77_20940).
